Valine, leucine, and isoleucine metabolism in Vibrio panuliri CAIM 703
Subsystem of EMBL GEMs Vibrio panuliri CAIM 703, a genome-scale metabolic model of Vibrio panuliri CAIM 703. It holds 19 reactions and 17 genes.
The model file names no subsystems; reactions are grouped by the subsystem or pathway that their identifiers have in BiGG, VMH, KEGG or MetaCyc, so a group may be only a fragment of its pathway.

1. 3-hydroxyisobutyryl-CoA hydrolase (3HBCOAHL), EC 3.1.2.4
   H2O + (S)-3-Hydroxyisobutyryl-CoA → Coenzyme A + H+ + 3-Hydroxy-2-methylpropanoate  (cytosol)

2. 3-hydroxyisobutyrate dehydrogenase (HIBDkt), EC 1.1.1.35
   Nicotinamide adenine dinucleotide + 3-Hydroxy-2-methylpropanoate → H+ + Nicotinamide adenine dinucleotide - reduced + (S)-Methylmalonate semialdehyde  (cytosol)
   Genes: WP_075707301.1

3. Acyl CoA dehydrogenase  isobutyryl CoA (ACOADH2), EC 1.3.99.2
   O2 + 2 Isobutyryl-CoA → 2 H2O + 2 2-Methylprop-2-enoyl-CoA  (cytosol)
   Genes: WP_075707295.1

4. Dihydroxy-acid dehydratase (2,3-dihydroxy-3-methylbutanoate) (DHAD1), EC 4.2.1.9
   (R)-2,3-Dihydroxy-3-methylbutanoate → 3-Methyl-2-oxobutanoate + H2O  (cytosol)
   Genes: WP_075706159.1 or WP_075707136.1

5. 2-isopropylmalate synthase (IPPS), EC 2.3.3.13
   3-Methyl-2-oxobutanoate + Acetyl-CoA + H2O → 3-Carboxy-3-hydroxy-4-methylpentanoate + Coenzyme A + H+  (cytosol)
   Genes: WP_075708880.1

6. 2-isopropylmalate hydratase (IPPMIb), EC 4.2.1.33
   2-Isopropylmaleate + H2O ⇌ 3-Carboxy-3-hydroxy-4-methylpentanoate  (cytosol)
   Genes: WP_075708878.1 and WP_075708916.1

7. Valine transaminase (VALTA), EC 2.6.1.6
   2-Oxoglutarate + L-Valine ⇌ 3-Methyl-2-oxobutanoate + L-Glutamate  (cytosol)
   Genes: WP_075707134.1

8. Valine-pyruvate aminotransferase (VPAMTr), EC 2.6.1.66
   3-Methyl-2-oxobutanoate + L-Alanine → Pyruvate + L-Valine  (cytosol)
   Genes: WP_075707154.1

9. 2-aceto-2-hydroxybutanoate synthase (ACHBS), EC 2.2.1.6
   2-Oxobutanoate + H+ + Pyruvate → (S)-2-Aceto-2-hydroxybutanoate + CO2  (cytosol)
   Genes: (WP_075707130.1 and WP_075707132.1) or (WP_075708885.1 and WP_075708886.1)

10. Ketol-acid reductoisomerase (2-Acetolactate) (KARA2), EC 1.1.1.86
   (S)-2-Aceto-2-hydroxybutanoate + H+ + Nicotinamide adenine dinucleotide phosphate - reduced ⇌ (R)-2,3-Dihydroxy-3-methylpentanoate + Nicotinamide adenine dinucleotide phosphate  (cytosol)
   Genes: WP_075706384.1

11. Dihydroxy-acid dehydratase (2,3-dihydroxy-3-methylpentanoate) (DHAD2), EC 4.2.1.9
   (R)-2,3-Dihydroxy-3-methylpentanoate → (S)-3-Methyl-2-oxopentanoate + H2O  (cytosol)
   Genes: WP_075706159.1 or WP_075707136.1

12. Isoleucine transaminase (ILETA), EC 2.6.1.42
   2-Oxoglutarate + L-Isoleucine ⇌ (S)-3-Methyl-2-oxopentanoate + L-Glutamate  (cytosol)
   Genes: WP_075707134.1

13. Leucine transaminase (irreversible) (LEUTAi), EC 2.6.1.67
   4-Methyl-2-oxopentanoate + L-Glutamate → 2-Oxoglutarate + L-Leucine  (cytosol)
   Genes: WP_075707134.1

14. Acetolactate synthase (ACLS), EC 2.2.1.6
   H+ + 2 Pyruvate → (S)-2-Acetolactate + CO2  (cytosol)
   Genes: (WP_075707130.1 and WP_075707132.1) or (WP_075708885.1 and WP_075708886.1)

15. Ketol-acid reductoisomerase (2,3-dihydroxy-3-methylbutanoate) (KARA1), EC 1.1.1.86
   (R)-2,3-Dihydroxy-3-methylbutanoate + Nicotinamide adenine dinucleotide phosphate ⇌ (S)-2-Acetolactate + H+ + Nicotinamide adenine dinucleotide phosphate - reduced  (cytosol)
   Genes: WP_075706384.1

16. 3-isopropylmalate dehydrogenase (IPMD), EC 1.1.1.85
   3-Carboxy-2-hydroxy-4-methylpentanoate + Nicotinamide adenine dinucleotide → 3-Carboxy-4-methyl-2-oxopentanoate + H+ + Nicotinamide adenine dinucleotide - reduced  (cytosol)
   Genes: WP_075708879.1

17. 2-Oxo-4-methyl-3-carboxypentanoate decarboxylation (OMCDC), EC 1.1.1.85
   3-Carboxy-4-methyl-2-oxopentanoate + H+ → 4-Methyl-2-oxopentanoate + CO2  (cytosol)
   Genes: WP_075708879.1 (can also be spontaneous)

18. 3-isopropylmalate dehydratase (IPPMIa), EC 4.2.1.33
   3-Carboxy-2-hydroxy-4-methylpentanoate ⇌ 2-Isopropylmaleate + H2O  (cytosol)
   Genes: WP_075708878.1 and WP_075708916.1

19. L-threonine deaminase (THRD_L), EC 4.3.1.19
   L-Threonine → 2-Oxobutanoate + Ammonium  (cytosol)
   Genes: WP_075707138.1 or WP_075707709.1